Protein modification > phosphorylation > CMGC protein kinase superfamily > CDK protein kinase families > protein kinase (CDKC)
Lotus japonicus, MapMan bin assignment (MapMan store resource 543)

Identifier: 18.4.3.1.3
Parent bin: Protein modification > phosphorylation > CMGC protein kinase superfamily > CDK protein kinase families

Genes assigned to this bin (2):
- lotjagi6g1v0188800
- lotjagi1g1v0054500
